Organism: Olea europaea
Source: MapMan bin assignment (PLAZA 5.0)

Genes assigned to this bin (10):
Oeu016142.2, Oeu016256.1, Oeu031986.1, Oeu035745.1, Oeu036261.1, Oeu036670.1, Oeu050810.2, Oeu051117.2, Oeu052059.1, Oeu061347.1

MapMan bin: RNA processing > organelle machinery > RNA modification > C-to-U RNA editing > RNA editing factor (MORF)
Identifier: 16.11.3.3.1
Parent bin: RNA processing > organelle machinery > RNA modification > C-to-U RNA editing
